# Phenylalanine, tyrosine and tryptophan biosynthesis - Rhodoluna sp. KAS3
KEGG pathway rhok00400
Organism: Rhodoluna sp. KAS3 (Prokaryotes > Bacteria > Actinomycetota > Rhodoluna)
Derived from the reference map by orthology, which does not show that the pathway is active here.
Only part of this genome's gene assignments is listed here.
Class: Metabolism > Amino acid metabolism

## Shikimate pathway, phosphoenolpyruvate + erythrose-4P => chorismate (module M00022, partly present)
1. Phosphoenolpyruvate + D-Erythrose 4-phosphate => 2-Dehydro-3-deoxy-D-arabino-heptonate 7-phosphate. Reaction R01826.
2. 2-Dehydro-3-deoxy-D-arabino-heptonate 7-phosphate => 3-Dehydroquinate. 2-Dehydro-3-deoxy-D-arabino-heptonate 7-phosphate <=> 3-Dehydroquinate + Orthophosphate (R03083, EC 4.2.3.4). Catalysed by 3-dehydroquinate synthase: aroB (RKAS3_06220).
3. 3-Dehydroquinate <=> 3-Dehydroshikimate. 3-Dehydroquinate <=> 3-Dehydroshikimate + H2O (R03084, EC 4.2.1.10). Catalysed by 3-dehydroquinate dehydratase II: aroQ (RKAS3_06210).
4. 3-Dehydroshikimate <=> Shikimate. Reaction R02413.
5. Shikimate => Shikimate 3-phosphate. ATP + Shikimate <=> ADP + Shikimate 3-phosphate (R02412, EC 2.7.1.71). Catalysed by shikimate kinase: aroK (RKAS3_06230).
6. Shikimate 3-phosphate <=> 5-O-(1-Carboxyvinyl)-3-phosphoshikimate. Phosphoenolpyruvate + Shikimate 3-phosphate <=> Orthophosphate + 5-O-(1-Carboxyvinyl)-3-phosphoshikimate (R03460, EC 2.5.1.19). Catalysed by 3-phosphoshikimate 1-carboxyvinyltransferase: aroA1 (RKAS3_08960).
7. 5-O-(1-Carboxyvinyl)-3-phosphoshikimate => Chorismate. 5-O-(1-Carboxyvinyl)-3-phosphoshikimate <=> Chorismate + Orthophosphate (R01714, EC 4.2.3.5). Catalysed by chorismate synthase: aroC (RKAS3_06240).

## Further reactions
N-(5-Phospho-D-ribosyl)anthranilate <=> 1-(2-Carboxyphenylamino)-1-deoxy-D-ribulose 5-phosphate (R03509, EC 5.3.1.24). Catalysed by phosphoribosyl isomerase A: hisA (RKAS3_04410).
1-(2-Carboxyphenylamino)-1-deoxy-D-ribulose 5-phosphate <=> Indoleglycerol phosphate. 1-(2-Carboxyphenylamino)-1-deoxy-D-ribulose 5-phosphate <=> Indoleglycerol phosphate + CO2 + H2O (R03508, EC 4.1.1.48). Catalysed by indole-3-glycerol phosphate synthase: trpC (RKAS3_05960).
Indoleglycerol phosphate <=> L-Tryptophan. L-Serine + Indoleglycerol phosphate <=> L-Tryptophan + D-Glyceraldehyde 3-phosphate + H2O (R02722, EC 4.2.1.20). Catalysed by tryptophan synthase alpha chain: trpA (RKAS3_05940).
Phenylpyruvate <=> L-Phenylalanine. L-Phenylalanine + 2-Oxoglutarate <=> Phenylpyruvate + L-Glutamate (R00694, EC 2.6.1.9). Catalysed by histidinol-phosphate aminotransferase: hisC (RKAS3_04380).
3-(4-Hydroxyphenyl)pyruvate <=> L-Tyrosine. L-Tyrosine + 2-Oxoglutarate <=> 3-(4-Hydroxyphenyl)pyruvate + L-Glutamate (R00734, EC 2.6.1.9). Catalysed by histidinol-phosphate aminotransferase: hisC.
Indoleglycerol phosphate <=> Indole. Indoleglycerol phosphate <=> Indole + D-Glyceraldehyde 3-phosphate (R02340, EC 4.2.1.20). Catalysed by tryptophan synthase alpha chain: trpA.
Indole => L-Tryptophan. L-Serine + Indole <=> L-Tryptophan + H2O (R00674, EC 4.2.1.20). Catalysed by tryptophan synthase alpha chain: trpA.
